Phenylalanine metabolism in Treponema peruense
Subsystem of 2787628.3 (emmamglass/ProbioticsAndWomensHealth), a genome-scale metabolic model of Treponema peruense. It holds 6 reactions and 10 genes.
The model file names no subsystems; reactions are grouped by the subsystem or pathway that their identifiers have in BiGG, VMH, KEGG or MetaCyc, so a group may be only a fragment of its pathway.
Gene identifiers with a prefix, such as lagg:B0E33_10030, appear to be sequence matches in KEGG and can belong to other species.

1. 2-phenylacetamide amidohydrolase, EC 3.5.1.4
   2-Phenylacetamide + H2O + H+ <-> NH3 + PACT  (cytosol)
   Genes: lagg:B0E33_10030 or vei:Veis_0353

2. Phenylacetate-Coa Ligase, EC 6.2.1.30
   PACT + ATP + CoA -> Phenylacetyl-CoA + PPi + AMP + 2 H+  (cytosol)
   Genes: dalk:DSCA_28400 or dwd:DSCW_47150 or dba:Dbac_1405 or cbol:CGC65_27175

3. (S)-3-hydroxyacyl-CoA:NAD+ oxidoreductase, EC 1.1.1.157, 1.1.1.35
   (3S)-3-Hydroxyadipyl-CoA + NAD <-> 3-Oxoadipyl-CoA + NADH + H+  (cytosol)

4. Succinyl-CoA:acetyl-CoA C-acyltransferase, EC 2.3.1.-, 2.3.1.16, 2.3.1.174
   Acetyl-CoA + Succinyl-CoA <-> 3-Oxoadipyl-CoA + CoA  (cytosol)

5. Phenylalanine Transaminase, EC 2.6.1.1, 2.6.1.5, 2.6.1.57
   L-Glutamate + Phenylpyruvate <-> 2-Oxoglutarate + L-Phenylalanine  (cytosol)
   Genes: tsu:Tresu_1354 or tphg:FUT81_09625 or tsu:Tresu_0419

6. D-Phenylalanine:2-oxoglutarate aminotransferase, EC 2.6.1.21
   D-Phenylalanine + 2-Oxoglutarate <-> Phenylpyruvate + D-Glutamate  (cytosol)
   Genes: capr:EQM14_04930